Organism: Modicisalibacter ilicicola DSM 19980. Proteins placed by automatic annotation (unreviewed entries).

Sub-pathway: dimethylallyl diphosphate from (2E)-4-hydroxy-3-methylbutenyl diphosphate
Step 1 of 1: 4-hydroxy-3-methylbut-2-enyl diphosphate reductase (EC 1.17.7.4). Genes: ispH (SAMN02745148_03196, A0A1M5DDY6)
  dimethylallyl diphosphate + 2 oxidized [2Fe-2S]-[ferredoxin] + H2O = (2E)-4-hydroxy-3-methylbut-2-enyl diphosphate + 2 reduced [2Fe-2S]-[ferredoxin] + 2 H(+) [RHEA:24825]
  isopentenyl diphosphate + 2 oxidized [2Fe-2S]-[ferredoxin] + H2O = (2E)-4-hydroxy-3-methylbut-2-enyl diphosphate + 2 reduced [2Fe-2S]-[ferredoxin] + 2 H(+) [RHEA:24488]

Pathway: dimethylallyl diphosphate biosynthesis (isoprenoid biosynthesis) in Modicisalibacter ilicicola DSM 19980.
